Polyketide sugar unit biosynthesis in Natrinema sp. (strain J7-2)
Subsystem of Path2Models BMID000000142791, a genome-scale metabolic model of Natrinema sp. (strain J7-2). It holds 3 reactions and 6 genes.
The model assigns no subsystems; reactions are grouped by the KEGG pathway of their KEGG reaction, so a group may be only a fragment of its pathway. Arrows are two-way because the pipeline did not curate directions.

- H(+) + dTDP-4-dehydro-6-deoxy-L-mannose(2-) + NADPH ⇌ NADP(+) + dTDP-6-deoxy-beta-L-mannose in the intracellular. dTDP-6-deoxy-L-talose:NADP+ 4-oxidoreductase (EC 1.1.1.133, 1.1.1.134), encoded by NJ7G_3920.
- dTDP-4-dehydro-6-deoxy-L-mannose(2-) ⇌ dTDP-4-dehydro-6-deoxy-alpha-D-glucose in the intracellular. dTDP-4-dehydro-6-deoxy-D-glucose 3,5-epimerase (EC 5.1.3.13), encoded by NJ7G_3918.
- H(+) + diphosphate(3-) + dTDP-alpha-D-glucose ⇌ H(+) + dTTP(3-) + alpha-D-glucose 1-phosphate(2-) in the intracellular. dTTP:alpha-D-glucose-1-phosphate thymidylyltransferase (EC 2.7.7.24, 2.7.7.33), encoded by NJ7G_1505 or NJ7G_1731 or NJ7G_3917 or NJ7G_4096.

Genes: NJ7G_3920, NJ7G_3918, NJ7G_1505, NJ7G_1731, NJ7G_3917, NJ7G_4096